# Cdh10
Organism: Mus musculus (translated from human by orthology)
Identifier: P70408
Protein name: Cadherin-10

Regulation collected from pathway and interaction resources:
Ptn (Pleiotrophin) acts on Cdh10 [Cellinker, EMBRACE, Fantom5, HPRD, Ramilowski2015, SPIKE, iTALK; PMID 16169070, 16713569]
Binding partners, no direction known: Cdh9 [HPRD, SPIKE; PMID 10861224]; Cops6 [HPRD, SPIKE; PMID 16169070]; Ctnna1 [SPIKE; PMID 10861224]